Tricarboxylic acid cycle in Jannaschia donghaensis

Class: Carbohydrate metabolism. Proteins placed by automatic annotation (unreviewed entries).

Sub-pathway: isocitrate from oxaloacetate
Step 1 of 2: citrate synthase (unknown stereospecificity) (EC 2.3.3.16); citrate (Si)-synthase (EC 2.3.3.1). Genes: gltA_2 (JDO7802_02603, A0A0M6YJP3)
  oxaloacetate + acetyl-CoA + H2O = citrate + CoA + H(+) [RHEA:16845]
Step 2 of 2: aconitate hydratase (EC 4.2.1.3); 2-methylisocitrate dehydratase (EC 4.2.1.99). Genes: acnA (JDO7802_02336, A0A0M6YKX0)
  citrate = D-threo-isocitrate [RHEA:10336]
  (2S,3R)-3-hydroxybutane-1,2,3-tricarboxylate = 2-methyl-cis-aconitate + H2O [RHEA:17941]

Sub-pathway: succinate from succinyl-CoA (ligase route)
Step 1 of 1: succinate--CoA ligase (ADP-forming) (EC 6.2.1.5); succinate--CoA ligase (GDP-forming) (EC 6.2.1.4). Genes: sucD (JDO7802_01022, A0A0M6YGF4)
  succinate + ATP + CoA = succinyl-CoA + ADP + phosphate [RHEA:17661]
  GTP + succinate + CoA = succinyl-CoA + GDP + phosphate [RHEA:22120]
Step 1 of 1: succinate--CoA ligase (ADP-forming) (EC 6.2.1.5); succinate--CoA ligase (GDP-forming) (EC 6.2.1.4); malate--CoA ligase (EC 6.2.1.9). Genes: sucC (JDO7802_01018, A0A0M6YGC7)
  succinate + ATP + CoA = succinyl-CoA + ADP + phosphate [RHEA:17661]
  GTP + succinate + CoA = succinyl-CoA + GDP + phosphate [RHEA:22120]
  (S)-malate + ATP + CoA = (S)-malyl-CoA + ADP + phosphate [RHEA:26193]

Sub-pathway: fumarate from succinate (eukaryal route)
Step 1 of 1: succinate dehydrogenase (EC 1.3.5.1). Genes: sdhB (JDO7802_01000, A0A0M6YF58), sdhA (JDO7802_01006, A0A0M6YF82)
  a quinone + succinate = fumarate + a quinol [RHEA:40523]

Sub-pathway: (S)-malate from fumarate
Step 1 of 1: fumarate hydratase (EC 4.2.1.2). Genes: fumC (JDO7802_02866, A0A0M6YMF8)
  (S)-malate = fumarate + H2O [RHEA:12460]

Not placed at a step:
Other members. Genes: JDO7802_01007 (A0A0M6YGU0)
